A KEGG organism pathway
Organism: Methanosphaera stadtmanae (Prokaryotes > Archaea > Methanobacteriota > Methanosphaera)
Genes are placed on KEGG's reference pathway by orthology. The organism may not use every step.

[Reactions]
* D-Ribose 5-phosphate + D-Glyceraldehyde 3-phosphate + L-Glutamine => Pyridoxal phosphate. D-Ribose 5-phosphate + D-Glyceraldehyde 3-phosphate + L-Glutamine <=> Pyridoxal phosphate + L-Glutamate + 3 H2O + Orthophosphate (R10089, EC 4.3.3.6). Catalysed by pyridoxal 5'-phosphate synthase pdxS subunit: pdx1 (Msp_0072); pyridoxal 5'-phosphate synthase pdxT subunit: Msp_0671.
* O-Phospho-4-hydroxy-L-threonine => 4-Hydroxy-L-threonine. O-Phospho-4-hydroxy-L-threonine + H2O <=> 4-Hydroxy-L-threonine + Orthophosphate (R05086, EC 4.2.3.1). Catalysed by threonine synthase: thrC (Msp_0588).

[Compounds on the reference map, across all species]
Pyridoxal phosphate; L-Glutamine; D-Ribose 5-phosphate; D-Glyceraldehyde 3-phosphate; Succinate semialdehyde; Pyridoxal; Glycolaldehyde; D-Erythrose 4-phosphate; Pyridoxine; Pyridoxamine; Pyridoxine phosphate; Pyridoxamine phosphate; 4-Pyridoxate; 4-Pyridoxolactone; 2-(Acetamidomethylene)succinate; 3-Hydroxy-2-methylpyridine-5-carboxylate; 4-Phospho-D-erythronate; 2-(Hydroxymethyl)-4-oxobutanoate; 3-Hydroxy-2-methylpyridine-4,5-dicarboxylate; 2-(Hydroxymethyl)-3-(acetamidomethylene)succinate; 3-Hydroxy-4-hydroxymethyl-2-methylpyridine-5-carboxylate; 2-Methyl-3-hydroxy-5-formylpyridine-4-carboxylate; Isopyridoxal; 5-Pyridoxolactone; 2-Oxo-3-hydroxy-4-phosphobutanoate; O-Phospho-4-hydroxy-L-threonine; 4-Hydroxy-L-threonine; 2-Amino-3-oxo-4-phosphonooxybutyrate; 3-Amino-2-oxopropyl phosphate

The pathway described above: Vitamin B6 metabolism - Methanosphaera stadtmanae
KEGG pathway mst00750
Class: Metabolism > Metabolism of cofactors and vitamins

[Modules complete in this genome]
* Pyridoxal phosphate biosynthesis, R5P + glyceraldehyde-3P + glutamine => pyridoxal-P (M00916)

[Related pathways]
* Glycolysis / Gluconeogenesis; Pentose phosphate pathway; Glyoxylate and dicarboxylate metabolism; Butanoate metabolism; Thiamine metabolism
